Organism: Todus mexicanus. Proteins placed by automatic annotation (unreviewed entries).

Sub-pathway: (N(omega)-L-arginino)succinate from L-aspartate and L-citrulline
Step 1 of 1: argininosuccinate synthase (EC 6.3.4.5). Genes: Ass1_0 (TODMEX_R09996, A0A851D329)
  L-citrulline + L-aspartate + ATP = 2-(N(omega)-L-arginino)succinate + AMP + diphosphate + H(+) [RHEA:10932]

Pathway: urea cycle (nitrogen metabolism) in Todus mexicanus.
